Ethylene mediated signaling

Organism: Humulus lupulus var. lupulus
Source: Plant Reactome R-HLP-5225756; GO: ethylene-activated signaling pathway (GO:0009873)

Inferred computationally, by protein orthology, from the curated rice pathway; names of forms and residue numbers follow that pathway's proteins.

Part of: Ethylene biosynthesis and signaling

Steps:

(1) Transcription of OsETR2
Outputs: HUMLU_pri_000115F.g54.t1
Compartment: nucleoplasm
Positive regulators: Homologues of OsERF1
Where:
  Homologues of OsERF1 = any of HUMLU_pri_001211F.g59.t1, HUMLU_pri_000125F.g70.t1, HUMLU_pri_000193F.g61.t1, HUMLU_pri_004044F.g9.t1, HUMLU_pri_004579F.g4.t1

Genes (6): HUMLU_pri_000115F.g54.t1, HUMLU_pri_000125F.g70.t1, HUMLU_pri_000193F.g61.t1, HUMLU_pri_001211F.g59.t1, HUMLU_pri_004044F.g9.t1, HUMLU_pri_004579F.g4.t1